# Drug metabolism - other enzymes - Cariama cristata (Red-legged seriema)
KEGG pathway ccri00983
Organism: Cariama cristata (Red-legged seriema) (Eukaryotes > Animals > Birds > Cariamiformes)
Derived from the reference map by orthology, which does not show that the pathway is active here.
Class: Metabolism > Xenobiotics biodegradation and metabolism

Reactions
  Capecitabine (JAN/USP/INN) => 5'-Deoxy-5-fluorocytidine. Capecitabine + H2O <=> 5'-Deoxy-5-fluorocytidine + 1-Pentanol + CO2 (R08220, EC 3.1.1.1). Catalysed by carboxylesterase 1: 104156015; carboxylesterase 2: 104163148.
  Fluorouracil (JP19/USP/INN) => 5,6-Dihydro-5-fluorouracil. 5-FU + NADPH + H+ <=> 5,6-Dihydro-5-fluorouracil + NADP+ (R08226, EC 1.3.1.2). Catalysed by dihydropyrimidine dehydrogenase (NADP+): DPYD (104159053).
  5,6-Dihydro-5-fluorouracil => alpha-Fluoro-beta-ureidopropionic acid. 5,6-Dihydro-5-fluorouracil + H2O <=> alpha-Fluoro-beta-ureidopropionic acid (R08227, EC 3.5.2.2). Catalysed by dihydropyrimidinase: DPYS (104167343).
  alpha-Fluoro-beta-ureidopropionic acid => alpha-Fluoro-beta-alanine. alpha-Fluoro-beta-ureidopropionic acid + H2O <=> alpha-Fluoro-beta-alanine + CO2 + Ammonia (R08228, EC 3.5.1.6). Catalysed by beta-ureidopropionase: UPB1 (104157952).
  Fluorouracil (JP19/USP/INN) <=> 5-Fluorouridine. 5-FU + alpha-D-Ribose 1-phosphate <=> 5-Fluorouridine + Orthophosphate (R08229, EC 2.4.2.3). Catalysed by uridine phosphorylase: 104169140, UPP1 (104156431).
  5-Fluorouridine => 5-Fluorouridine monophosphate. 5-Fluorouridine + ATP <=> 5-Fluorouridine monophosphate + ADP (R08232, EC 2.7.1.48). Catalysed by uridine kinase: UCK2 (104166420), UCK1 (104166727), UCKL1 (104168502).
  5-Fluorouridine monophosphate => 5-Fluorouridine diphosphate. ATP + 5-Fluorouridine monophosphate <=> ADP + 5-Fluorouridine diphosphate (R11891, EC 2.7.4.14). Catalysed by UMP-CMP kinase: CMPK1 (104164095).
  5-Fluorouridine diphosphate => 5-Fluorodeoxyuridine diphosphate. 5-Fluorodeoxyuridine diphosphate + Thioredoxin disulfide + H2O <=> 5-Fluorouridine diphosphate + Thioredoxin (R11893, EC 1.17.4.1). Catalysed by ribonucleoside-diphosphate reductase subunit M1: RRM1 (104159151); ribonucleoside-diphosphate reductase subunit M2: 104169054, 104159703.
  5-Fluorodeoxyuridine diphosphate => 5-Fluorodeoxyuridine triphosphate. ATP + 5-Fluorodeoxyuridine diphosphate <=> ADP + 5-Fluorodeoxyuridine triphosphate (R11895, EC 2.7.4.6). Catalysed by nucleoside-diphosphate kinase: NME3 (104155028), 104165285, NME7 (104169284), 104154874.
  5-Fluorodeoxyuridine triphosphate => 5-Fluorodeoxyuridine monophosphate. 5-Fluorodeoxyuridine triphosphate + H2O <=> 5-Fluorodeoxyuridine monophosphate + Diphosphate (R11896, EC 3.6.1.23). Catalysed by dUTP diphosphatase: DUT (104157001).
  5-Fluorodeoxyuridine monophosphate => 5-Fluorodeoxyuridine diphosphate. ATP + 5-Fluorodeoxyuridine monophosphate <=> ADP + 5-Fluorodeoxyuridine diphosphate (R11892, EC 2.7.4.14). Catalysed by UMP-CMP kinase: CMPK1.
  5-Fluorouridine diphosphate => 5-Fluorouridine triphosphate. ATP + 5-Fluorouridine diphosphate <=> ADP + 5-Fluorouridine triphosphate (R11894, EC 2.7.4.6). Catalysed by nucleoside-diphosphate kinase: NME3, 104165285, NME7, 104154874.
  Floxuridine (USP/INN) => 5-Fluorodeoxyuridine monophosphate. 5-Fluorodeoxyuridine + ATP <=> 5-Fluorodeoxyuridine monophosphate + ADP (R08233, EC 2.7.1.21). Catalysed by thymidine kinase: TK1 (104161595), TK2 (104158087).
  Fluorouracil (JP19/USP/INN) => 5-Fluorouridine monophosphate. 5-FU + 5-Phospho-alpha-D-ribose 1-diphosphate <=> 5-Fluorouridine monophosphate + Diphosphate (R08231, EC 2.4.2.10). Catalysed by uridine monophosphate synthetase: UMPS (104156248).
  Mercaptopurine (INN) => 6-Thiourate. 6-Mercaptopurine + 2 H2O + 2 Oxygen <=> 6-Thiourate + 2 Hydrogen peroxide (R08235, EC 1.17.3.2). Catalysed by xanthine dehydrogenase/oxidase: XDH (104165276).
  Mercaptopurine (INN) => 6-Methylmercaptopurine. 6-Mercaptopurine + S-Adenosyl-L-methionine <=> 6-Methylmercaptopurine + S-Adenosyl-L-homocysteine (R08236, EC 2.1.1.67). Catalysed by thiopurine S-methyltransferase: 104166649.
  6-Methylmercaptopurine => 6-Methylthiopurine 5'-monophosphate ribonucleotide. 6-Methylmercaptopurine + 5-Phospho-alpha-D-ribose 1-diphosphate <=> 6-Methylthiopurine 5'-monophosphate ribonucleotide + Diphosphate (R08238, EC 2.4.2.8). Catalysed by hypoxanthine phosphoribosyltransferase: 104161060, 104167007.
  Mercaptopurine (INN) => 6-Thioinosine-5'-monophosphate. 6-Mercaptopurine + 5-Phospho-alpha-D-ribose 1-diphosphate <=> 6-Thioinosine-5'-monophosphate + Diphosphate (R08237, EC 2.4.2.8). Catalysed by hypoxanthine phosphoribosyltransferase: 104161060, 104167007.
  6-Thioinosine-5'-monophosphate => 6-Methylthiopurine 5'-monophosphate ribonucleotide. 6-Thioinosine-5'-monophosphate + S-Adenosyl-L-methionine <=> 6-Methylthiopurine 5'-monophosphate ribonucleotide + S-Adenosyl-L-homocysteine (R08239, EC 2.1.1.67). Catalysed by thiopurine S-methyltransferase: 104166649.
  6-Thioinosine-5'-monophosphate => 6-Thioxanthine 5'-monophosphate. 6-Thioinosine-5'-monophosphate + NAD+ + H2O <=> 6-Thioxanthine 5'-monophosphate + NADH + H+ (R08240, EC 1.1.1.205). Catalysed by IMP dehydrogenase: IMPDH2 (104155804).
  6-Thioxanthine 5'-monophosphate => 6-Thioguanosine monophosphate. 6-Thioxanthine 5'-monophosphate + ATP + L-Glutamine + H2O <=> 6-Thioguanosine monophosphate + AMP + Diphosphate + L-Glutamate (R08244, EC 6.3.5.2). Catalysed by GMP synthase (glutamine-hydrolysing): GMPS (104160878).
  6-Thioguanosine monophosphate => 6-Methylthioguanosine monophosphate. 6-Thioguanosine monophosphate + S-Adenosyl-L-methionine <=> 6-Methylthioguanosine monophosphate + S-Adenosyl-L-homocysteine (R08246, EC 2.1.1.67). Catalysed by thiopurine S-methyltransferase: 104166649.
  Tioguanine (INN) => 6-Thioguanosine monophosphate. Thioguanine + 5-Phospho-alpha-D-ribose 1-diphosphate <=> 6-Thioguanosine monophosphate + Diphosphate (R08245, EC 2.4.2.8). Catalysed by hypoxanthine phosphoribosyltransferase: 104161060, 104167007.
  Isoniazid (JP19/USP/INN) => N-Acetylisoniazid. Acetyl-CoA + Isoniazid <=> CoA + N-Acetylisoniazid (R08248, EC 2.3.1.5). Catalysed by arylamine N-acetyltransferase: 104157136, 104154561, 104155316.
  N-Acetylisoniazid => Isonicotinic acid + Acetylhydrazine. N-Acetylisoniazid + H2O <=> Acetylhydrazine + Isonicotinic acid (R08249, EC 3.1.1.1). Catalysed by carboxylesterase 1: 104156015.
  Acetylhydrazine => N,N'-Diacetylhydrazine. Acetyl-CoA + Acetylhydrazine <=> CoA + N,N'-Diacetylhydrazine (R08250, EC 2.3.1.5). Catalysed by arylamine N-acetyltransferase: 104157136, 104154561, 104155316.
  Hydrazine => Acetylhydrazine. Acetyl-CoA + Hydrazine <=> CoA + Acetylhydrazine (R11902, EC 2.3.1.5). Catalysed by arylamine N-acetyltransferase: 104157136, 104154561, 104155316.
  Hepatotoxins => R-S-Glutathione. Hepatotoxins + Glutathione <=> R-S-Glutathione (R11905, EC 2.5.1.18). Catalysed by glutathione S-transferase: 104168697, 104168830, MGST2 (104161679), 104155697, GSTO1 (104154770), 104155409, 104156882, 104155056, MGST3 (104163763), 104168129, 104168224.
  Isoniazid (JP19/USP/INN) => Hydrazine + Isonicotinic acid. Isoniazid + H2O <=> Isonicotinic acid + Hydrazine (R08251, EC 3.1.1.1). Catalysed by carboxylesterase 1: 104156015.
  Irinotecan (INN) => SN-38. Irinotecan + H2O <=> SN-38 + 1,4'-Bipiperidine-1'-carboxylic acid (R08255, EC 3.1.1.1). Catalysed by carboxylesterase 1: 104156015; carboxylesterase 2: 104163148.
  SN-38 => SN38 glucuronide. SN-38 + UDP-glucuronate <=> SN38 glucuronide + UDP (R08259, EC 2.4.1.17). Catalysed by glucuronosyltransferase: 104157205, UGT1A1 (104169176), 104158281, 104164073.
  NPC => SN-38. NPC + H2O <=> SN-38 + 4-Amino-1-piperidinecarboxylic acid (R08258, EC 3.1.1.1). Catalysed by carboxylesterase 1: 104156015; carboxylesterase 2: 104163148.
  Isoniazid (JP19/USP/INN) => Isonicotinoyl radical. Isoniazid + Hydrogen peroxide <=> Isonicotinoyl radical + Diimine + 2 H2O (R11906, EC 1.11.2.2). Catalysed by myeloperoxidase: 104165474, 104167995.
